Gut microbiome atlas model msp_1484: Valine, leucine and isoleucine degradation
Organism: unclassified Clostridiales 6 (metagenomic species pangenome msp_1484)
7 reactions.
The model file names no subsystems; reactions are grouped by the subsystem or pathway that their identifiers have in BiGG, VMH, KEGG or MetaCyc, so a group may be only a fragment of its pathway.

1. L-Leucine:2-oxoglutarate aminotransferase (rxn00806), EC 2.6.1.42, 2.6.1.6, 2.6.1.67
   2-Oxoglutarate + L-Leucine ⇌ L-Glutamate + 4MOP  (cytosol)

2. L-Valine:2-oxoglutarate aminotransferase (rxn00903), EC 2.6.1.42, 2.6.1.6
   2-Oxoglutarate + L-Valine ⇌ L-Glutamate + 3-Methyl-2-oxobutanoate  (cytosol)

3. L-Isoleucine:2-oxoglutarate aminotransferase (rxn01575), EC 2.6.1.42
   2-Oxoglutarate + L-Isoleucine ⇌ L-Glutamate + 3MOP  (cytosol)

4. (S)-Methylmalonate semialdehyde:NAD+ oxidoreductase (rxn02729), EC 1.2.1.3
   H2O + NAD + 3-Oxo-2-methylpropanoate → NADH + 2 H+ + Methylmalonate  (cytosol)

5. 3-Hydroxyisopentyl-CoA hydro-lyase (rxn02888), EC 4.2.1.17
   3-Hydroxyisovaleryl-CoA → H2O + Dimethylacryloyl-CoA  (cytosol)

6. (2S,3S)-3-Hydroxy-2-methylbutanoyl-CoA hydro-liase (rxn02934), EC 4.2.1.17
   2-methyl-3-hydroxy-butyryl-CoA ⇌ H2O + Tiglyl-CoA  (cytosol)

7. (S)-3-Hydroxyisobutyryl-CoA hydro-lyase (rxn02949), EC 4.2.1.17
   H2O + Methacrylyl-CoA ⇌ (S)-3-Hydroxyisobutyryl-CoA  (cytosol)